Organism: Daphnia pulex. Proteins placed by automatic annotation (unreviewed entries).

Sub-pathway: succinyl-CoA from propanoyl-CoA
Step 1 of 3: propionyl-CoA carboxylase (EC 6.4.1.3). Genes: DAPPUDRAFT_187192 (E9FUY0)
  propanoyl-CoA + hydrogencarbonate + ATP = (S)-methylmalonyl-CoA + ADP + phosphate + H(+) [RHEA:23720]
  butanoyl-CoA + hydrogencarbonate + ATP = (2S)-ethylmalonyl-CoA + ADP + phosphate + H(+) [RHEA:59520]

Pathway: propanoyl-CoA degradation (metabolic intermediate metabolism) in Daphnia pulex.
